Protein biosynthesis > ribosome biogenesis > large ribosomal subunit (LSU) > LSU proteome > component RPL35
Malus domestica, MapMan bin assignment (PLAZA 5.0)

Identifier: 17.1.2.1.35
Parent bin: Protein biosynthesis > ribosome biogenesis > large ribosomal subunit (LSU) > LSU proteome

Genes assigned to this bin (4):
MD01G1119600, MD11G1116100, MD07G1188600, MD03G1102300
